Phosphatidylethanolamine biosynthesis in Serratia symbiotica str. Tucson

Class: Phospholipid metabolism. Proteins placed by automatic annotation (unreviewed entries).

Sub-pathway: phosphatidylethanolamine from CDP-diacylglycerol
Step 2 of 2: phosphatidylserine decarboxylase (EC 4.1.1.65). Genes: psd (SSYM_1490, E9CMF2)
  a 1,2-diacyl-sn-glycero-3-phospho-L-serine + H(+) = a 1,2-diacyl-sn-glycero-3-phosphoethanolamine + CO2 [RHEA:20828]
